Other glycan degradation - Hymenobacter aerilatus
KEGG pathway haei00511
Organism: Hymenobacter aerilatus (Prokaryotes > Bacteria > Bacteroidota > Hymenobacter)
The steps and any description are KEGG's general ones. This genome's genes are matched to them by orthology.
Class: Metabolism > Glycan biosynthesis and metabolism

Genes:
* MUN82_11345: DUF4982 domain-containing protein [K01190; EC 3.2.1.23]
* MUN82_11350: DUF4981 domain-containing protein [K01190; EC 3.2.1.23]
* MUN82_18735: DUF4981 domain-containing protein [K01190; EC 3.2.1.23]
* MUN82_21280: DUF4982 domain-containing protein [K01190; EC 3.2.1.23]
* MUN82_03220: DUF4982 domain-containing protein [K01190; EC 3.2.1.23]
* MUN82_10520: beta-N-acetylhexosaminidase [K12373; EC 3.2.1.52]
* MUN82_14485: family 20 glycosylhydrolase [K12373; EC 3.2.1.52]
* MUN82_01260: beta-N-acetylhexosaminidase [K12373; EC 3.2.1.52]
* MUN82_03140: family 20 glycosylhydrolase [K12373; EC 3.2.1.52]
* MUN82_16365: alpha-L-fucosidase [K01206; EC 3.2.1.51]
* MUN82_20980: alpha-L-fucosidase [K01206; EC 3.2.1.51]
* MUN82_03095: alpha-L-fucosidase [K01206; EC 3.2.1.51]
* MUN82_03270: alpha-L-fucosidase [K01206; EC 3.2.1.51]
* MUN82_08150: alpha-L-fucosidase [K01206; EC 3.2.1.51]
* MUN82_11510: glycoside hydrolase N-terminal domain-containing protein [K15923; EC 3.2.1.51]
* MUN82_18705: glycoside hydrolase family 95 protein [K15923; EC 3.2.1.51]
* MUN82_19900: N(4)-(beta-N-acetylglucosaminyl)-L-asparaginase [K01444; EC 3.5.1.26]
* MUN82_14610: glucosylceramidase [K01201; EC 3.2.1.45]
